Organism: Gossypium harknessii. Proteins placed by automatic annotation (unreviewed entries).

Member: serine C-palmitoyltransferase (EC 2.3.1.50). Genes: Gohar_005374 (A0A7J9H7Q0)
  L-serine + hexadecanoyl-CoA + H(+) = 3-oxosphinganine + CO2 + CoA [RHEA:14761]

Pathway: sphingolipid metabolism (lipid metabolism) in Gossypium harknessii.
